# GRB2/SOS complex

Organism: Mus musculus

## Subunits
Son of sevenless homolog 1 (Sos1, UniProt Q62244). Promotes the exchange of Ras-bound GDP by GTP. Probably by promoting Ras activation, regulates phosphorylation of MAP kinase MAPK3 in response to EGF (By similarity). Catalytic component of a trimeric complex that participates in transduction of signals from Ras to Rac by promoting the Rac-specific guanine nucleotide exchange factor (GEF) activity (PubMed:10499589, PubMed:11524436).
Growth factor receptor-bound protein 2 (Grb2, UniProt Q61240). Adapter protein that provides a critical link between cell surface growth factor receptors and the Ras signaling pathway.

## Regulation
SHC-transforming protein 1 with phosphorylation activates (+) GRB2/SOS complex
GRB2/SOS complex activates (+) GTPase HRas with GTP